Organism: Parageobacillus thermantarcticus. Proteins placed by automatic annotation (unreviewed entries).

Member: pyridoxal 5'-phosphate synthase (glutamine hydrolyzing) (EC 4.3.3.6). Genes: pdxS (SAMN05192569_10545, A0A1I0TS86)
  aldehydo-D-ribose 5-phosphate + D-glyceraldehyde 3-phosphate + L-glutamine = pyridoxal 5'-phosphate + L-glutamate + phosphate + 3 H2O + H(+) [RHEA:31507]
Member: pyridoxal 5'-phosphate synthase (glutamine hydrolyzing) (EC 4.3.3.6); glutaminase (EC 3.5.1.2). Genes: pdxT (SAMN05192569_10546, A0A1I0TSC2)
  aldehydo-D-ribose 5-phosphate + D-glyceraldehyde 3-phosphate + L-glutamine = pyridoxal 5'-phosphate + L-glutamate + phosphate + 3 H2O + H(+) [RHEA:31507]
  L-glutamine + H2O = L-glutamate + NH4(+) [RHEA:15889]

Pathway: pyridoxal 5'-phosphate biosynthesis (cofactor biosynthesis) in Parageobacillus thermantarcticus.
